Pathway: Sphingolipid metabolism - Betaproteobacteria bacterium GR16-43
KEGG pathway beba00600
Organism: Betaproteobacteria bacterium GR16-43 (Prokaryotes > Bacteria > Betaproteobacteria > unclassified Betaproteobacteria)
Derived from the reference map by orthology, which does not show that the pathway is active here.
Class: Metabolism > Lipid metabolism

Reactions
  Sulfatide => Galactosylceramide. Sulfatide + H2O <=> Galactosylceramide + Sulfate (R04856, EC 3.1.6.1). Catalysed by arylsulfatase: BWI17_06510.
  Gangliotriaosylceramide-II3 sulfate => Lactosylceramide sulfate. Gangliotriaosylceramide-II3 sulfate + H2O <=> Lactosylceramide sulfate + N-Acetyl-D-galactosamine (R12963, EC 3.2.1.52). Catalysed by hexosaminidase: BWI17_12230.
  Globoside => alpha-D-Galactosyl-(1->4)-beta-D-galactosyl-(1->4)-beta-D-glucosyl-(1<->1)-ceramide. alpha-D-Galactosyl-(1->4)-beta-D-galactosyl-(1->4)-beta-D-glucosyl-(1<->1)-ceramide + N-Acetyl-D-galactosamine <=> Globoside + H2O (R04184, EC 3.2.1.52). Catalysed by hexosaminidase: BWI17_12230.
  N-Acetyl-D-galactosaminyl-(N-acetylneuraminyl)-D-galactosyl-D-glucosylceramide => GM3. N-Acetyl-D-galactosaminyl-(N-acetylneuraminyl)-D-galactosyl-D-glucosylceramide + H2O <=> GM3 + N-Acetyl-D-galactosamine (R04586, EC 3.2.1.52). Catalysed by hexosaminidase: BWI17_12230.
  GA2 => Lactosylceramide. GA2 + H2O <=> Lactosylceramide + N-Acetyl-D-galactosamine (R03492, EC 3.2.1.52). Catalysed by hexosaminidase: BWI17_12230.
